One subsystem of AGORA2 Streptococcus thermophilus ND03, a genome-scale metabolic model of Streptococcus thermophilus ND03, version 2.01: 16 reactions and 23 genes.

reaction | equation | compartment | EC | gene rule | PMID
ATP:2-deoxy-5-hydroxymethylcytidine-5-diphosphate phosphotransferase | 2-Deoxy-5-hydroxymethylcytidine-5-diphosphate + ATP <-> 2-Deoxy-5-hydroxymethylcytidine-5-triphosphate + ADP | cytosol | - | WP_011225895.1 | -
dCMP deaminase irreversible | dCMP + H2O + H+ -> dUMP + Ammonium | cytosol | - | STND_RS08235 | -
5-Nucleotidase (dUMP) | dUMP + H2O -> Deoxyuridine + phosphate | cytosol | 3.1.3.5, 3.1.3.89 | STND_RS04720 or WP_014607881.1 or STND_RS04715 or WP_024009891.1 | -
dCTP aminohydrolase (dUMP-forming) | dCTP + 2 H2O -> dUMP + Ammonium + Diphosphate | cytosol | - | WP_014608478.1 or STND_RS04070 or WP_002950496.1 | -
NAD dependent dihydoorotic acid dehydrogenase | (S)-dihydroorotate + NAD+ -> H+ + NADH + Orotate | cytosol | - | 767463.3.974_10.peg or 767463.3.975_11.peg | -
DUTP Diphosphatase | dUTP + H2O -> dUMP + H+ + Diphosphate | cytosol | 3.6.1.-, 3.6.1.23, 3.6.1.9 | (H0506_RS08340 or STND_RS08665) or (STND_RS00980 or WP_014607892.1) | -
5-Nucleotidase (UMP) | H2O + UMP -> phosphate + Uridine | cytosol | 3.1.3.5 | STND_RS04715 or WP_024009891.1 or WP_014607881.1 or STND_RS04720 | -
Pyrimidine-Nucleoside Phosphorylase (Uracil) | phosphate + Uridine <-> alpha-D-Ribose 1-phosphate + uracil | cytosol | 2.4.2.2, 2.4.2.3 | (WP_041827334.1 or STND_RS04060 or STND_RS04055) or (STND_RS04555 or STND_RS02855) | -
pyrimidine nucleoside phosphorylase cytosine | cytosine + alpha-D-Ribose 1-phosphate <-> Cytidine + phosphate | cytosol | 2.4.2.2 | WP_041827334.1 or STND_RS04055 or STND_RS04060 | -
Cytidine Deaminase | Cytidine + H2O + H+ -> Ammonium + Uridine | cytosol | 3.5.4.5 | (STND_RS04070 or WP_002950496.1 or WP_014608478.1) or STND_RS03190 | -
5-Nucleotidase (dCMP) | dCMP + H2O -> Deoxycytidine + phosphate | cytosol | 3.1.3.5, 3.1.3.89 | STND_RS04720 or WP_014607881.1 or STND_RS04715 or WP_024009891.1 | -
Deoxycytidine Deaminase | Deoxycytidine + H2O + H+ -> Deoxyuridine + Ammonium | cytosol | 3.5.4.5 | (WP_014608478.1 or STND_RS04070 or WP_002950496.1) or STND_RS03190 | -
5-Nucleotidase (CMP) | CMP + H2O -> Cytidine + phosphate | cytosol | 3.1.3.5, 3.1.3.91 | WP_024009891.1 or STND_RS04715 or WP_014607881.1 or STND_RS04720 | -
5-Nucleotidase (dTMP) | dTMP + H2O -> phosphate + Thymidine | cytosol | 3.1.3.35, 3.1.3.5, 3.1.3.89 | STND_RS04720 or WP_014607881.1 or WP_024009891.1 or STND_RS04715 | -
5, 6-Dihydrouracil:NAD+ Oxidoreductase | 5,6-dihydrouracil + NAD+ -> H+ + NADH + uracil | cytosol | 1.3.1.1 | STND_RS03340 or WP_011680945.1 | -
5, 6-Dihydrothymine:NAD+ Oxidoreductase | H+ + NADH + Thymine -> 5,6-dihydrothymine + NAD+ | cytosol | 1.3.1.1 | WP_011680945.1 or STND_RS03340 | -

Subsystem: Pyrimidine catabolism